S-adenosylmethioninamine biosynthesis in Sphaceloma murrayae

Class: Amine and polyamine biosynthesis. Proteins placed by automatic annotation (unreviewed entries).

Other members. Genes: CAC42_189 (A0A2K1QMU3)
